Regulon: SapurV1A.0525s0060 targets
Species: Salix purpurea
Database: PlantRegMap
Method: promoter scan with the factor's binding motif, no further support

Genes with the motif in their promoter (1030):
SapurV1A.0001s0210, SapurV1A.0001s0430, SapurV1A.0001s1000, SapurV1A.0001s2560, SapurV1A.0001s2570, SapurV1A.0001s2830, SapurV1A.0002s1130, SapurV1A.0002s1160, SapurV1A.0002s1220, SapurV1A.0003s0410, SapurV1A.0003s0960, SapurV1A.0004s0570, SapurV1A.0004s0780, SapurV1A.0005s0350, SapurV1A.0005s0960, SapurV1A.0005s0970, SapurV1A.0005s0980, SapurV1A.0005s1190, SapurV1A.0006s0080, SapurV1A.0006s0110, SapurV1A.0006s0310, SapurV1A.0006s1500, SapurV1A.0007s0740, SapurV1A.0007s0780, SapurV1A.0008s0110,
SapurV1A.0008s1010, SapurV1A.0009s0060, SapurV1A.0009s0280, SapurV1A.0009s0830, SapurV1A.0010s0020, SapurV1A.0010s0030, SapurV1A.0010s0830, SapurV1A.0011s0580, SapurV1A.0012s0950, SapurV1A.0013s0520, SapurV1A.0013s0740, SapurV1A.0014s0710, SapurV1A.0014s1020, SapurV1A.0014s1090, SapurV1A.0015s0430, SapurV1A.0015s1020, SapurV1A.0015s1030, SapurV1A.0015s1040, SapurV1A.0016s0360, SapurV1A.0016s0420, SapurV1A.0017s0460, SapurV1A.0017s0960, SapurV1A.0017s1100, SapurV1A.0018s0250, SapurV1A.0019s0020,
SapurV1A.0019s0130, SapurV1A.0019s0150, SapurV1A.0019s0580, SapurV1A.0020s0130, SapurV1A.0020s0500, SapurV1A.0020s0530, SapurV1A.0020s0550, SapurV1A.0021s0250, SapurV1A.0021s0440, SapurV1A.0021s0490, SapurV1A.0021s0550, SapurV1A.0021s0820, SapurV1A.0022s0350, SapurV1A.0022s0520, SapurV1A.0022s0530, SapurV1A.0023s0520, SapurV1A.0024s0110, SapurV1A.0024s0720, SapurV1A.0025s0210, SapurV1A.0025s0380, SapurV1A.0025s0770, SapurV1A.0027s0580, SapurV1A.0027s0720, SapurV1A.0027s0730, SapurV1A.0028s0220,
SapurV1A.0028s0580, SapurV1A.0028s0600, SapurV1A.0029s0100, SapurV1A.0029s0740, SapurV1A.0031s0020, SapurV1A.0031s0140, SapurV1A.0031s0440, SapurV1A.0031s0460, SapurV1A.0032s0480, SapurV1A.0033s0410, SapurV1A.0033s0600, SapurV1A.0033s0720, SapurV1A.0033s0760, SapurV1A.0034s0080, SapurV1A.0034s0140, SapurV1A.0035s0340, SapurV1A.0035s0620, SapurV1A.0035s0770, SapurV1A.0036s0410, SapurV1A.0037s0490, SapurV1A.0039s0570, SapurV1A.0040s0050, SapurV1A.0040s0120, SapurV1A.0040s0180, SapurV1A.0041s0470,
SapurV1A.0041s0530, SapurV1A.0042s0070, SapurV1A.0043s0480, SapurV1A.0044s0150, SapurV1A.0044s0240, SapurV1A.0044s0470, SapurV1A.0044s0540, SapurV1A.0044s0550, SapurV1A.0044s0680, SapurV1A.0045s0020, SapurV1A.0045s0290, SapurV1A.0045s0300, SapurV1A.0045s0650, SapurV1A.0047s0050, SapurV1A.0047s0150, SapurV1A.0047s0590, SapurV1A.0048s0330, SapurV1A.0049s0290, SapurV1A.0049s0330, SapurV1A.0052s0510, SapurV1A.0052s0800, SapurV1A.0053s0400, SapurV1A.0053s0470, SapurV1A.0054s0070, SapurV1A.0054s0180,
SapurV1A.0055s0360, SapurV1A.0055s0370, SapurV1A.0056s0130, SapurV1A.0056s0140, SapurV1A.0056s0400, SapurV1A.0056s0660, SapurV1A.0057s0090, SapurV1A.0057s0250, SapurV1A.0057s0260, SapurV1A.0057s0360, SapurV1A.0057s0610, SapurV1A.0057s0620, SapurV1A.0058s0400, SapurV1A.0059s0240, SapurV1A.0059s0310, SapurV1A.0059s0380, SapurV1A.0059s0480, SapurV1A.0059s0680, SapurV1A.0060s0140, SapurV1A.0060s0370, SapurV1A.0060s0490, SapurV1A.0060s0700, SapurV1A.0061s0540, SapurV1A.0061s0700, SapurV1A.0062s0030,
SapurV1A.0062s0210, SapurV1A.0062s0220, SapurV1A.0063s0520, SapurV1A.0063s0550, SapurV1A.0064s0030, SapurV1A.0065s0480, SapurV1A.0066s0320, SapurV1A.0067s0020, SapurV1A.0070s0310, SapurV1A.0071s0090, SapurV1A.0071s0150, SapurV1A.0071s0300, SapurV1A.0071s0400, SapurV1A.0071s0560, SapurV1A.0072s0050, SapurV1A.0073s0050, SapurV1A.0074s0360, SapurV1A.0074s0400, SapurV1A.0077s0190, SapurV1A.0077s0470, SapurV1A.0079s0290, SapurV1A.0079s0480, SapurV1A.0079s0560, SapurV1A.0082s0100, SapurV1A.0082s0170,
SapurV1A.0082s0280, SapurV1A.0082s0290, SapurV1A.0083s0050, SapurV1A.0083s0490, SapurV1A.0084s0530, SapurV1A.0084s0620, SapurV1A.0085s0040, SapurV1A.0085s0150, SapurV1A.0085s0400, SapurV1A.0085s0460, SapurV1A.0085s0490, SapurV1A.0086s0500, SapurV1A.0086s0550, SapurV1A.0086s0580, SapurV1A.0087s0150, SapurV1A.0088s0360, SapurV1A.0089s0430, SapurV1A.0089s0460, SapurV1A.0090s0010, SapurV1A.0090s0020, SapurV1A.0090s0040, SapurV1A.0090s0310, SapurV1A.0090s0330, SapurV1A.0090s0520, SapurV1A.0090s0600,
SapurV1A.0090s0630, SapurV1A.0091s0080, SapurV1A.0092s0470, SapurV1A.0093s0090, SapurV1A.0093s0100, SapurV1A.0093s0200, SapurV1A.0093s0350, SapurV1A.0093s0360, SapurV1A.0094s0080, SapurV1A.0096s0170, SapurV1A.0096s0220, SapurV1A.0096s0410, SapurV1A.0098s0030, SapurV1A.0098s0050, SapurV1A.0098s0420, SapurV1A.0100s0230, SapurV1A.0100s0360, SapurV1A.0101s0060, SapurV1A.0101s0120, SapurV1A.0101s0170, SapurV1A.0101s0310, SapurV1A.0101s0320, SapurV1A.0103s0040, SapurV1A.0104s0010, SapurV1A.0104s0030,
SapurV1A.0104s0110, SapurV1A.0106s0440, SapurV1A.0107s0350, SapurV1A.0108s0030, SapurV1A.0108s0110, SapurV1A.0108s0170, SapurV1A.0109s0220, SapurV1A.0111s0220, SapurV1A.0111s0390, SapurV1A.0114s0110, SapurV1A.0114s0150, SapurV1A.0114s0290, SapurV1A.0114s0410, SapurV1A.0115s0430, SapurV1A.0115s0480, SapurV1A.0117s0340, SapurV1A.0118s0140, SapurV1A.0118s0200, SapurV1A.0118s0530, SapurV1A.0119s0370, SapurV1A.0119s0430, SapurV1A.0120s0200, SapurV1A.0120s0220, SapurV1A.0120s0360, SapurV1A.0126s0010,
SapurV1A.0127s0230, SapurV1A.0128s0050, SapurV1A.0128s0470, SapurV1A.0129s0190, SapurV1A.0130s0500, SapurV1A.0131s0190, SapurV1A.0134s0070, SapurV1A.0134s0270, SapurV1A.0134s0320, SapurV1A.0139s0160, SapurV1A.0139s0400, SapurV1A.0140s0120, SapurV1A.0142s0070, SapurV1A.0142s0350, SapurV1A.0142s0360, SapurV1A.0143s0020, SapurV1A.0143s0030, SapurV1A.0143s0070, SapurV1A.0143s0120, SapurV1A.0144s0200, SapurV1A.0145s0050, SapurV1A.0145s0450, SapurV1A.0147s0110, SapurV1A.0149s0170, SapurV1A.0149s0260,
SapurV1A.0149s0520, SapurV1A.0152s0420, SapurV1A.0153s0280, SapurV1A.0153s0290, SapurV1A.0155s0040, SapurV1A.0155s0170, SapurV1A.0155s0240, SapurV1A.0156s0170, SapurV1A.0158s0510, SapurV1A.0160s0040, SapurV1A.0160s0140, SapurV1A.0161s0150, SapurV1A.0161s0200, SapurV1A.0162s0140, SapurV1A.0162s0190, SapurV1A.0162s0450, SapurV1A.0163s0250, SapurV1A.0164s0230, SapurV1A.0164s0400, SapurV1A.0164s0420, SapurV1A.0165s0020, SapurV1A.0165s0180, SapurV1A.0165s0200, SapurV1A.0167s0130, SapurV1A.0167s0380,
SapurV1A.0168s0250, SapurV1A.0171s0100, SapurV1A.0171s0270, SapurV1A.0171s0440, SapurV1A.0172s0240, SapurV1A.0172s0330, SapurV1A.0172s0380, SapurV1A.0175s0100, SapurV1A.0176s0280, SapurV1A.0176s0320, SapurV1A.0176s0490, SapurV1A.0179s0110, SapurV1A.0179s0120, SapurV1A.0181s0050, SapurV1A.0182s0220, SapurV1A.0184s0080, SapurV1A.0184s0450, SapurV1A.0185s0280, SapurV1A.0186s0490, SapurV1A.0187s0030, SapurV1A.0189s0140, SapurV1A.0191s0220, SapurV1A.0196s0050, SapurV1A.0196s0070, SapurV1A.0196s0330,
SapurV1A.0196s0390, SapurV1A.0201s0050, SapurV1A.0201s0150, SapurV1A.0201s0190, SapurV1A.0201s0260, SapurV1A.0202s0270, SapurV1A.0204s0100, SapurV1A.0204s0160, SapurV1A.0205s0020, SapurV1A.0205s0410, SapurV1A.0207s0090, SapurV1A.0207s0170, SapurV1A.0207s0280, SapurV1A.0209s0040, SapurV1A.0211s0030, SapurV1A.0212s0090, SapurV1A.0212s0140, SapurV1A.0213s0420, SapurV1A.0214s0280, SapurV1A.0216s0360, SapurV1A.0217s0160, SapurV1A.0218s0020, SapurV1A.0218s0200, SapurV1A.0218s0400, SapurV1A.0218s0500,
SapurV1A.0219s0070, SapurV1A.0220s0200, SapurV1A.0220s0450, SapurV1A.0222s0120, SapurV1A.0222s0440, SapurV1A.0223s0340, SapurV1A.0225s0200, SapurV1A.0229s0100, SapurV1A.0231s0180, SapurV1A.0231s0230, SapurV1A.0231s0330, SapurV1A.0231s0350, SapurV1A.0232s0130, SapurV1A.0234s0030, SapurV1A.0235s0020, SapurV1A.0235s0230, SapurV1A.0236s0030, SapurV1A.0236s0170, SapurV1A.0236s0270, SapurV1A.0237s0130, SapurV1A.0237s0260, SapurV1A.0237s0310, SapurV1A.0237s0520, SapurV1A.0239s0010, SapurV1A.0241s0210,
SapurV1A.0242s0180, SapurV1A.0243s0230, SapurV1A.0245s0120, SapurV1A.0247s0060, SapurV1A.0248s0260, SapurV1A.0253s0220, SapurV1A.0253s0350, SapurV1A.0254s0020, SapurV1A.0255s0060, SapurV1A.0258s0190, SapurV1A.0259s0090, SapurV1A.0261s0180, SapurV1A.0261s0320, SapurV1A.0262s0070, SapurV1A.0262s0370, SapurV1A.0262s0390, SapurV1A.0263s0150, SapurV1A.0264s0130, SapurV1A.0264s0250, SapurV1A.0264s0350, SapurV1A.0265s0050, SapurV1A.0268s0290, SapurV1A.0268s0330, SapurV1A.0270s0080, SapurV1A.0270s0220,
SapurV1A.0272s0230, SapurV1A.0273s0110, SapurV1A.0273s0230, SapurV1A.0275s0110, SapurV1A.0276s0030, SapurV1A.0276s0260, SapurV1A.0278s0190, SapurV1A.0279s0010, SapurV1A.0279s0030, SapurV1A.0279s0050, SapurV1A.0279s0060, SapurV1A.0281s0270, SapurV1A.0281s0310, SapurV1A.0286s0050, SapurV1A.0287s0130, SapurV1A.0288s0030, SapurV1A.0289s0380, SapurV1A.0291s0040, SapurV1A.0293s0050, SapurV1A.0295s0280, SapurV1A.0295s0360, SapurV1A.0297s0040, SapurV1A.0298s0300, SapurV1A.0299s0020, SapurV1A.0299s0060,
SapurV1A.0299s0070, SapurV1A.0301s0020, SapurV1A.0301s0130, SapurV1A.0302s0130, SapurV1A.0304s0290, SapurV1A.0305s0160, SapurV1A.0306s0100, SapurV1A.0306s0220, SapurV1A.0308s0010, SapurV1A.0312s0040, SapurV1A.0317s0010, SapurV1A.0321s0340, SapurV1A.0321s0360, SapurV1A.0324s0140, SapurV1A.0325s0240, SapurV1A.0326s0430, SapurV1A.0327s0180, SapurV1A.0327s0230, SapurV1A.0327s0280, SapurV1A.0328s0090, SapurV1A.0329s0010, SapurV1A.0332s0040, SapurV1A.0332s0320, SapurV1A.0333s0340, SapurV1A.0337s0050,
SapurV1A.0338s0010, SapurV1A.0338s0100, SapurV1A.0338s0200, SapurV1A.0344s0110, SapurV1A.0344s0300, SapurV1A.0344s0350, SapurV1A.0345s0050, SapurV1A.0352s0070, SapurV1A.0353s0020, SapurV1A.0358s0010, SapurV1A.0359s0180, SapurV1A.0360s0020, SapurV1A.0360s0130, SapurV1A.0361s0240, SapurV1A.0362s0080, SapurV1A.0364s0320, SapurV1A.0365s0130, SapurV1A.0369s0150, SapurV1A.0371s0090, SapurV1A.0371s0190, SapurV1A.0371s0280, SapurV1A.0371s0370, SapurV1A.0372s0230, SapurV1A.0374s0210, SapurV1A.0375s0030,
SapurV1A.0375s0200, SapurV1A.0380s0040, SapurV1A.0380s0110, SapurV1A.0381s0160, SapurV1A.0382s0230, SapurV1A.0384s0120, SapurV1A.0386s0190, SapurV1A.0386s0260, SapurV1A.0388s0170, SapurV1A.0388s0260, SapurV1A.0390s0010, SapurV1A.0390s0070, SapurV1A.0392s0030, SapurV1A.0392s0110, SapurV1A.0395s0140, SapurV1A.0396s0160, SapurV1A.0397s0150, SapurV1A.0397s0270, SapurV1A.0399s0020, SapurV1A.0400s0280, SapurV1A.0403s0120, SapurV1A.0404s0280, SapurV1A.0404s0290, SapurV1A.0405s0070, SapurV1A.0407s0080,
SapurV1A.0407s0100, SapurV1A.0408s0020, SapurV1A.0408s0030, SapurV1A.0408s0090, SapurV1A.0411s0220, SapurV1A.0412s0050, SapurV1A.0413s0100, SapurV1A.0413s0130, SapurV1A.0414s0130, SapurV1A.0417s0110, SapurV1A.0417s0120, SapurV1A.0419s0090, SapurV1A.0419s0190, SapurV1A.0420s0250, SapurV1A.0420s0260, SapurV1A.0422s0110, SapurV1A.0429s0350, SapurV1A.0432s0220, SapurV1A.0434s0080, SapurV1A.0441s0170, SapurV1A.0441s0240, SapurV1A.0442s0200, SapurV1A.0445s0070, SapurV1A.0446s0030, SapurV1A.0446s0100,
SapurV1A.0446s0140, SapurV1A.0447s0140, SapurV1A.0448s0080, SapurV1A.0449s0160, SapurV1A.0449s0200, SapurV1A.0449s0350, SapurV1A.0450s0190, SapurV1A.0451s0120, SapurV1A.0451s0130, SapurV1A.0454s0110, SapurV1A.0456s0090, SapurV1A.0456s0190, SapurV1A.0456s0220, SapurV1A.0457s0070, SapurV1A.0458s0060, SapurV1A.0463s0070, SapurV1A.0463s0130, SapurV1A.0465s0310, SapurV1A.0469s0070, SapurV1A.0469s0130, SapurV1A.0469s0160, SapurV1A.0469s0170, SapurV1A.0470s0240, SapurV1A.0472s0080, SapurV1A.0473s0080,
SapurV1A.0473s0130, SapurV1A.0476s0120, SapurV1A.0477s0250, SapurV1A.0480s0190, SapurV1A.0482s0130, SapurV1A.0484s0200, SapurV1A.0486s0220, SapurV1A.0488s0130, SapurV1A.0489s0120, SapurV1A.0490s0010, SapurV1A.0494s0210, SapurV1A.0496s0080, SapurV1A.0498s0120, SapurV1A.0506s0070, SapurV1A.0507s0010, SapurV1A.0512s0020, SapurV1A.0514s0130, SapurV1A.0517s0090, SapurV1A.0517s0190, SapurV1A.0529s0060, SapurV1A.0529s0110, SapurV1A.0529s0210, SapurV1A.0531s0050, SapurV1A.0533s0290, SapurV1A.0533s0300,
SapurV1A.0534s0170, SapurV1A.0539s0120, SapurV1A.0540s0040, SapurV1A.0542s0110, SapurV1A.0543s0270, SapurV1A.0544s0060, SapurV1A.0544s0280, SapurV1A.0545s0170, SapurV1A.0547s0030, SapurV1A.0550s0260, SapurV1A.0555s0120, SapurV1A.0559s0160, SapurV1A.0560s0030, SapurV1A.0563s0040, SapurV1A.0572s0090, SapurV1A.0572s0100, SapurV1A.0574s0010, SapurV1A.0574s0100, SapurV1A.0575s0020, SapurV1A.0575s0170, SapurV1A.0578s0170, SapurV1A.0579s0130, SapurV1A.0587s0110, SapurV1A.0592s0070, SapurV1A.0595s0100,
SapurV1A.0597s0080, SapurV1A.0598s0110, SapurV1A.0598s0130, SapurV1A.0604s0070, SapurV1A.0606s0100, SapurV1A.0606s0130, SapurV1A.0612s0040, SapurV1A.0612s0130, SapurV1A.0614s0070, SapurV1A.0616s0050, SapurV1A.0618s0180, SapurV1A.0622s0010, SapurV1A.0624s0090, SapurV1A.0626s0090, SapurV1A.0627s0030, SapurV1A.0632s0200, SapurV1A.0640s0200, SapurV1A.0643s0050, SapurV1A.0643s0070, SapurV1A.0643s0130, SapurV1A.0649s0090, SapurV1A.0651s0030, SapurV1A.0660s0080, SapurV1A.0661s0050, SapurV1A.0667s0080,
SapurV1A.0667s0230, SapurV1A.0668s0020, SapurV1A.0668s0060, SapurV1A.0669s0040, SapurV1A.0670s0190, SapurV1A.0673s0180, SapurV1A.0678s0050, SapurV1A.0682s0130, SapurV1A.0685s0030, SapurV1A.0685s0240, SapurV1A.0688s0120, SapurV1A.0690s0170, SapurV1A.0691s0120, SapurV1A.0696s0050, SapurV1A.0702s0050, SapurV1A.0702s0060, SapurV1A.0704s0020, SapurV1A.0705s0040, SapurV1A.0708s0110, SapurV1A.0709s0190, SapurV1A.0710s0180, SapurV1A.0714s0060, SapurV1A.0716s0150, SapurV1A.0719s0030, SapurV1A.0719s0060,
SapurV1A.0720s0030, SapurV1A.0720s0120, SapurV1A.0720s0190, SapurV1A.0721s0100, SapurV1A.0721s0110, SapurV1A.0722s0140, SapurV1A.0723s0120, SapurV1A.0727s0100, SapurV1A.0728s0120, SapurV1A.0728s0200, SapurV1A.0729s0220, SapurV1A.0729s0240, SapurV1A.0729s0260, SapurV1A.0731s0150, SapurV1A.0737s0040, SapurV1A.0740s0080, SapurV1A.0743s0010, SapurV1A.0747s0060, SapurV1A.0749s0020, SapurV1A.0754s0180, SapurV1A.0757s0180, SapurV1A.0759s0160, SapurV1A.0761s0110, SapurV1A.0762s0030, SapurV1A.0769s0060,
SapurV1A.0769s0130, SapurV1A.0770s0100, SapurV1A.0773s0120, SapurV1A.0775s0010, SapurV1A.0775s0020, SapurV1A.0775s0050, SapurV1A.0782s0010, SapurV1A.0782s0040, SapurV1A.0782s0070, SapurV1A.0783s0180, SapurV1A.0784s0040, SapurV1A.0786s0040, SapurV1A.0791s0110, SapurV1A.0801s0090, SapurV1A.0802s0220, SapurV1A.0802s0250, SapurV1A.0808s0120, SapurV1A.0818s0090, SapurV1A.0820s0090, SapurV1A.0823s0020, SapurV1A.0825s0080, SapurV1A.0829s0040, SapurV1A.0829s0120, SapurV1A.0830s0030, SapurV1A.0832s0100,
SapurV1A.0832s0150, SapurV1A.0832s0200, SapurV1A.0833s0040, SapurV1A.0836s0030, SapurV1A.0836s0120, SapurV1A.0841s0010, SapurV1A.0843s0110, SapurV1A.0847s0060, SapurV1A.0850s0040, SapurV1A.0850s0130, SapurV1A.0860s0190, SapurV1A.0862s0020, SapurV1A.0865s0020, SapurV1A.0867s0150, SapurV1A.0870s0010, SapurV1A.0870s0080, SapurV1A.0874s0090, SapurV1A.0875s0050, SapurV1A.0876s0020, SapurV1A.0881s0020, SapurV1A.0882s0010, SapurV1A.0884s0010, SapurV1A.0885s0160, SapurV1A.0886s0070, SapurV1A.0894s0110,
SapurV1A.0894s0160, SapurV1A.0896s0140, SapurV1A.0916s0060, SapurV1A.0918s0150, SapurV1A.0923s0210, SapurV1A.0924s0030, SapurV1A.0925s0140, SapurV1A.0927s0020, SapurV1A.0931s0070, SapurV1A.0932s0060, SapurV1A.0949s0140, SapurV1A.0953s0090, SapurV1A.0957s0080, SapurV1A.0968s0060, SapurV1A.0968s0080, SapurV1A.0974s0090, SapurV1A.0976s0160, SapurV1A.0978s0050, SapurV1A.0982s0030, SapurV1A.0984s0020, SapurV1A.0986s0010, SapurV1A.0987s0020, SapurV1A.0988s0090, SapurV1A.0989s0050, SapurV1A.0995s0060,
SapurV1A.1001s0070, SapurV1A.1003s0070, SapurV1A.1009s0030, SapurV1A.1018s0060, SapurV1A.1018s0070, SapurV1A.1018s0120, SapurV1A.1018s0140, SapurV1A.1028s0020, SapurV1A.1030s0120, SapurV1A.1033s0030, SapurV1A.1034s0110, SapurV1A.1036s0050, SapurV1A.1040s0080, SapurV1A.1042s0030, SapurV1A.1044s0160, SapurV1A.1044s0200, SapurV1A.1055s0140, SapurV1A.1057s0060, SapurV1A.1066s0040, SapurV1A.1084s0030, SapurV1A.1085s0010, SapurV1A.1088s0050, SapurV1A.1090s0080, SapurV1A.1091s0010, SapurV1A.1092s0050,
SapurV1A.1092s0130, SapurV1A.1095s0080, SapurV1A.1104s0020, SapurV1A.1107s0040, SapurV1A.1109s0030, SapurV1A.1109s0040, SapurV1A.1111s0090, SapurV1A.1115s0050, SapurV1A.1117s0040, SapurV1A.1118s0030, SapurV1A.1128s0050, SapurV1A.1128s0130, SapurV1A.1140s0090, SapurV1A.1144s0090, SapurV1A.1146s0010, SapurV1A.1146s0040, SapurV1A.1148s0030, SapurV1A.1155s0090, SapurV1A.1156s0120, SapurV1A.1162s0030, SapurV1A.1162s0120, SapurV1A.1171s0130, SapurV1A.1171s0140, SapurV1A.1175s0020, SapurV1A.1189s0010,
SapurV1A.1193s0030, SapurV1A.1193s0050, SapurV1A.1194s0040, SapurV1A.1196s0030, SapurV1A.1197s0030, SapurV1A.1197s0090, SapurV1A.1200s0110, SapurV1A.1212s0100, SapurV1A.1220s0010, SapurV1A.1224s0050, SapurV1A.1225s0030, SapurV1A.1235s0010, SapurV1A.1236s0070, SapurV1A.1236s0080, SapurV1A.1241s0150, SapurV1A.1255s0090, SapurV1A.1262s0010, SapurV1A.1277s0020, SapurV1A.1286s0050, SapurV1A.1287s0070, SapurV1A.1291s0030, SapurV1A.1297s0030, SapurV1A.1300s0070, SapurV1A.1313s0040, SapurV1A.1314s0010,
SapurV1A.1318s0040, SapurV1A.1318s0050, SapurV1A.1326s0080, SapurV1A.1329s0010, SapurV1A.1330s0010, SapurV1A.1338s0040, SapurV1A.1342s0020, SapurV1A.1342s0060, SapurV1A.1349s0140, SapurV1A.1356s0020, SapurV1A.1360s0060, SapurV1A.1374s0020, SapurV1A.1375s0020, SapurV1A.1377s0110, SapurV1A.1378s0070, SapurV1A.1392s0010, SapurV1A.1397s0040, SapurV1A.1399s0020, SapurV1A.1401s0060, SapurV1A.1412s0010, SapurV1A.1428s0040, SapurV1A.1429s0030, SapurV1A.1430s0050, SapurV1A.1450s0030, SapurV1A.1452s0030,
SapurV1A.1457s0020, SapurV1A.1472s0030, SapurV1A.1472s0040, SapurV1A.1472s0050, SapurV1A.1472s0060, SapurV1A.1474s0030, SapurV1A.1475s0100, SapurV1A.1485s0060, SapurV1A.1496s0060, SapurV1A.1499s0040, SapurV1A.1501s0060, SapurV1A.1509s0020, SapurV1A.1512s0010, SapurV1A.1520s0030, SapurV1A.1520s0040, SapurV1A.1540s0080, SapurV1A.1544s0090, SapurV1A.1555s0030, SapurV1A.1556s0030, SapurV1A.1558s0010, SapurV1A.1575s0060, SapurV1A.1578s0020, SapurV1A.1584s0010, SapurV1A.1596s0030, SapurV1A.1597s0040,
SapurV1A.1622s0090, SapurV1A.1623s0040, SapurV1A.1635s0030, SapurV1A.1636s0010, SapurV1A.1648s0060, SapurV1A.1651s0080, SapurV1A.1657s0060, SapurV1A.1664s0010, SapurV1A.1670s0010, SapurV1A.1676s0060, SapurV1A.1683s0100, SapurV1A.1701s0030, SapurV1A.1714s0020, SapurV1A.1725s0010, SapurV1A.1729s0040, SapurV1A.1738s0020, SapurV1A.1738s0030, SapurV1A.1744s0040, SapurV1A.1749s0010, SapurV1A.1758s0030, SapurV1A.1771s0050, SapurV1A.1775s0030, SapurV1A.1786s0020, SapurV1A.1793s0020, SapurV1A.1798s0010,
SapurV1A.1813s0010, SapurV1A.1817s0050, SapurV1A.1818s0030, SapurV1A.1818s0040, SapurV1A.1820s0060, SapurV1A.1829s0010, SapurV1A.1836s0100, SapurV1A.1856s0050, SapurV1A.1859s0030, SapurV1A.1877s0050, SapurV1A.1919s0010, SapurV1A.1921s0010, SapurV1A.1937s0020, SapurV1A.1962s0010, SapurV1A.1976s0020, SapurV1A.1976s0030, SapurV1A.1976s0040, SapurV1A.2004s0030, SapurV1A.2009s0020, SapurV1A.2023s0010, SapurV1A.2030s0020, SapurV1A.2061s0010, SapurV1A.2100s0010, SapurV1A.2102s0010, SapurV1A.2111s0010,
SapurV1A.2137s0030, SapurV1A.2187s0030, SapurV1A.2194s0010, SapurV1A.2208s0020, SapurV1A.2220s0010, SapurV1A.2240s0030, SapurV1A.2248s0010, SapurV1A.2291s0010, SapurV1A.2294s0030, SapurV1A.2298s0040, SapurV1A.2334s0010, SapurV1A.2336s0020, SapurV1A.2349s0060, SapurV1A.2363s0010, SapurV1A.2365s0030, SapurV1A.2390s0030, SapurV1A.2447s0010, SapurV1A.2464s0010, SapurV1A.2475s0040, SapurV1A.2495s0020, SapurV1A.2495s0030, SapurV1A.2498s0010, SapurV1A.2509s0020, SapurV1A.2520s0010, SapurV1A.2527s0030,
SapurV1A.2536s0010, SapurV1A.2550s0010, SapurV1A.2558s0010, SapurV1A.2666s0040, SapurV1A.2687s0010, SapurV1A.2715s0020, SapurV1A.2716s0010, SapurV1A.2720s0020, SapurV1A.2750s0020, SapurV1A.2758s0010, SapurV1A.2771s0010, SapurV1A.2784s0010, SapurV1A.2828s0010, SapurV1A.2847s0040, SapurV1A.2873s0010, SapurV1A.2895s0010, SapurV1A.2926s0020, SapurV1A.2968s0020, SapurV1A.2987s0030, SapurV1A.3012s0020, SapurV1A.3046s0010, SapurV1A.3057s0010, SapurV1A.3064s0010, SapurV1A.3074s0020, SapurV1A.3143s0010,
SapurV1A.3170s0010, SapurV1A.3210s0030, SapurV1A.3243s0010, SapurV1A.3246s0020, SapurV1A.3271s0010, SapurV1A.3350s0020, SapurV1A.3372s0010, SapurV1A.3415s0010, SapurV1A.3419s0020, SapurV1A.3420s0010, SapurV1A.3437s0010, SapurV1A.3463s0010, SapurV1A.3463s0020, SapurV1A.3466s0010, SapurV1A.3467s0020, SapurV1A.3531s0020, SapurV1A.3546s0010, SapurV1A.3561s0010, SapurV1A.3592s0010, SapurV1A.3620s0010, SapurV1A.3705s0010, SapurV1A.3877s0010, SapurV1A.3899s0020, SapurV1A.3968s0010, SapurV1A.4013s0010,
SapurV1A.4022s0010, SapurV1A.4094s0020, SapurV1A.4121s0010, SapurV1A.4143s0010, SapurV1A.4202s0010, SapurV1A.4224s0020, SapurV1A.4260s0020, SapurV1A.4291s0010, SapurV1A.4333s0020, SapurV1A.4342s0020, SapurV1A.4437s0010, SapurV1A.4577s0010, SapurV1A.5001s0010, SapurV1A.5012s0010, SapurV1A.5157s0010, SapurV1A.5261s0010, SapurV1A.5388s0010, SapurV1A.5409s0010, SapurV1A.5496s0010, SapurV1A.5647s0010, SapurV1A.5739s0020, SapurV1A.5878s0010, SapurV1A.5879s0010, SapurV1A.5881s0010, SapurV1A.5969s0020,
SapurV1A.5970s0010, SapurV1A.6212s0010, SapurV1A.6246s0010, SapurV1A.6394s0010, SapurV1A.6408s0010
